L-homocysteine biosynthesis in Cystobacter ferrugineus

Class: Amino-acid biosynthesis. Proteins placed by automatic annotation (unreviewed entries).

Sub-pathway: L-homocysteine from S-adenosyl-L-homocysteine
Step 1 of 1: adenosylhomocysteinase (EC 3.13.2.1). Genes: ahcY (BON30_37095, A0A1L9B0C9)
  S-adenosyl-L-homocysteine + H2O = L-homocysteine + adenosine [RHEA:21708]
